Multi-process regulation > TOR signalling pathway
Galdieria sulphuraria, MapMan bin assignment (Mercator4 X4, Ensembl Plants 39)

Identifier: 27.2
Parent bin: Multi-process regulation
Child terms with annotated genes: Multi-process regulation > TOR signalling pathway > TORC complex (6)

Multi-process regulation > TOR signalling pathway > TORC complex (6):
- Gasu_00740 (regulatory associated protein of mTOR)
- Gasu_16530 (regulatory associated protein of mTOR)
- Gasu_38560 (serine/threonine-protein kinase ATR)
- Gasu_04410 (serine/threonine-protein kinase ATR)
- Gasu_39030 (G protein beta subunit-like protein)
- Gasu_50600 (G protein beta subunit-like protein)
